Organism: Hordeum vulgare
Source: MapMan bin assignment (PLAZA 5.0)

Genes assigned to this bin (2):
- Horvu_MOREX_5H01G057800
- Horvu_MOREX_3H01G713800

MapMan bin: Protein biosynthesis > organelle machinery > mitochondrial ribosome > small ribosomal subunit proteome > component mtRPS17
Identifier: 17.7.1.2.15
Parent bin: Protein biosynthesis > organelle machinery > mitochondrial ribosome > small ribosomal subunit proteome
